Thymidylate biosynthesis in Panacibacter ginsenosidivorans Gsoil1550

Genome GCF_007971225.1 (Bacteroidota); 3 of 7 orthologous groups present.

- Dcd, dCTP deaminase (COG0717; EC 3.5.4.13): FRZ67_RS11370 (WP_147189676.1, 178 aa)
- Dut, dUTP pyrophosphatase (dUTPase) (COG0756; EC 3.6.1.23): FRZ67_RS09660 (WP_225975565.1, 147 aa)
- ThyA, Thymidylate synthase (COG0207; EC 2.1.1.45): FRZ67_RS08435 (WP_147189128.1, 264 aa), FRZ67_RS21430 (WP_147192610.1, 264 aa)
Not found in this genome: NrdD (COG1328), Dut2 (COG4508), ThyX (COG1351), Tmk (COG0125)
